Transport, Outer Membrane Porin in Donghicola eburneus DSM 29127
Subsystem of EMBL GEMs Donghicola eburneus DSM 29127, a genome-scale metabolic model of Donghicola eburneus DSM 29127. It holds 79 reactions and 5 genes.
The model file names no subsystems; reactions are grouped by the subsystem or pathway that their identifiers have in BiGG, VMH, KEGG or MetaCyc, so a group may be only a fragment of its pathway.

1. 23cAMP transport via diffusion (extracellular to periplasm) (23CAMPtex)
   2',3'-Cyclic AMP [extracellular space] <=> 2',3'-Cyclic AMP [periplasm]

2. 23cCMP transport via diffusion (extracellular to periplasm) (23CCMPtex)
   2',3'-Cyclic CMP [extracellular space] <=> 2',3'-Cyclic CMP [periplasm]

3. 23cGMP transport via diffusion (extracellular to periplasm) (23CGMPtex)
   2',3'-Cyclic GMP [extracellular space] <=> 2',3'-Cyclic GMP [periplasm]

4. 23cUMP transport via diffusion (extracellular to periplasm) (23CUMPtex)
   2',3'-Cyclic UMP [extracellular space] <=> 2',3'-Cyclic UMP [periplasm]

5. Acetate transport via diffusion (extracellular to periplasm) (ACtex)
   Acetate [extracellular space] <=> Acetate [periplasm]
   Genes: WP_072707964.1 or WP_083595614.1

6. L-asparagine transport via diffusion (extracellular to periplasm) (ASNtex)
   L-Asparagine [extracellular space] <=> L-Asparagine [periplasm]

7. Arsenite transport via diffusion (extracellular to periplasm) (ASO3tex)
   Arsenite [extracellular space] <=> Arsenite [periplasm]

8. Butanesulfonate transport via diffusion (extracellular to periplasm) (BUTSO3tex)
   Butanesulfonate [extracellular space] <=> Butanesulfonate [periplasm]
   Genes: WP_072707964.1 or WP_083595614.1

9. Butyrate transport via diffusion (extracellular to periplasm) (BUTtex)
   Butyrate (n-C4:0) [extracellular space] <=> Butyrate (n-C4:0) [periplasm]
   Genes: WP_072707964.1 or WP_083595614.1

10. Calcium (Ca+2) transport via diffusion (extracellular to periplasm) (CA2tex), EC 3.6.3.8
   Calcium [extracellular space] <=> Calcium [periplasm]
   Genes: WP_072707964.1 or WP_083595614.1

11. Cadmium (Cd+2) transport via diffusion (extracellular to periplasm) (CD2tex)
   Cadmium [extracellular space] <=> Cadmium [periplasm]
   Genes: WP_072707964.1 or WP_083595614.1

12. Choline transport via diffusion (extracellular to periplasm) (CHLtex)
   Choline [extracellular space] <=> Choline [periplasm]

13. Cellobiose transport transport via diffusion extracellular to periplasm (CLBtex)
   Cellobiose [extracellular space] <=> Cellobiose [periplasm]
   Genes: WP_092465065.1

14. Cellobiose transport via permease (CLBtpp)
   Cellobiose [periplasm] => Cellobiose [cytosol]

15. Chloride (Cl-1) transport via diffusion (extracellular to periplasm) (CLtex)
   Chloride [extracellular space] <=> Chloride [periplasm]
   Genes: WP_072707964.1 or WP_083595614.1

16. CO2 transport via diffusion (extracellular to periplasm) (CO2tex)
   CO2 [extracellular space] <=> CO2 [periplasm]
   Genes: WP_072707964.1 or WP_083595614.1

17. Cobalt (Co+2) transport via diffusion (extracellular to periplasm) (COBALT2tex)
   Co2+ [extracellular space] <=> Co2+ [periplasm]
   Genes: WP_072707964.1 or WP_083595614.1

18. Copper (Cu+2) transport via diffusion (extracellular to periplasm) (CU2tex)
   Cu2+ [extracellular space] <=> Cu2+ [periplasm]
   Genes: WP_072707964.1 or WP_083595614.1

19. Copper (Cu+1) transport via diffusion (extracellular to periplasm) (CUtex)
   Cu+ [extracellular space] <=> Cu+ [periplasm]
   Genes: WP_072707964.1 or WP_083595614.1

20. D-Alanine transport via diffusion (extracellular to periplasm) (DALAtex)
   D-Alanine [extracellular space] <=> D-Alanine [periplasm]

21. D-arabinose transport via diffusion (extracellular to periplasm) (DARBtex)
   D Arabinose [extracellular space] <=> D Arabinose [periplasm]
   Genes: WP_092465065.1

22. Decanoate transport via diffusion (extracellular to periplasm) (DCAtex)
   Decanoate (n-C10:0) [extracellular space] <=> Decanoate (n-C10:0) [periplasm]

23. Ethanesulfonate transport via diffusion (extracellular to periplasm) (ETHSO3tex)
   Ethanesulfonate [extracellular space] <=> Ethanesulfonate [periplasm]
   Genes: WP_072707964.1 or WP_083595614.1

24. Ethanol transport via diffusion (extracellular to periplasm) (ETOHtex)
   Ethanol [extracellular space] <=> Ethanol [periplasm]
   Genes: WP_072707964.1 or WP_083595614.1

25. Iron (II) transport via diffusion (extracellular to periplasm) (FE2tex)
   Fe2+ [extracellular space] <=> Fe2+ [periplasm]
   Genes: WP_072707964.1 or WP_083595614.1

26. Iron (III) transport via diffusion (extracellular to periplasm) (FE3tex)
   Fe3+ [extracellular space] <=> Fe3+ [periplasm]
   Genes: WP_072707964.1 or WP_083595614.1

27. Formate transport via diffusion (extracellular to periplasm) (FORtex)
   Formate [extracellular space] <=> Formate [periplasm]
   Genes: WP_072707964.1 or WP_083595614.1

28. Glycero-3-phosphocholine transport via diffusion (extracellular to periplasm) (G3PCtex)
   Sn-Glycero-3-phosphocholine [extracellular space] <=> Sn-Glycero-3-phosphocholine [periplasm]

29. Glycero-3-phospho-1-inositol transport via diffusion (extracellular to periplasm) (G3PItex)
   Sn-Glycero-3-phospho-1-inositol [extracellular space] <=> Sn-Glycero-3-phospho-1-inositol [periplasm]

30. Glycerophosphserine transport via diffusion (extracellular to periplasm) (G3PStex)
   Glycerophosphoserine [extracellular space] <=> Glycerophosphoserine [periplasm]

31. Glucose transport via diffusion (extracellular to periplasm) (GLCtex)
   D-Glucose [extracellular space] <=> D-Glucose [periplasm]

32. D-glucuronat transport via diffusion (extracellular to periplasm) (GLCURtex)
   D-Glucuronate [extracellular space] <=> D-Glucuronate [periplasm]
   Genes: WP_072707964.1 or WP_083595614.1

33. L-glutamine transport via diffusion (extracellular to periplasm) (GLNtex)
   L-Glutamine [extracellular space] <=> L-Glutamine [periplasm]

34. Glycine betaine transport via diffusion (extracellular to periplasm) (GLYBtex)
   Glycine betaine [extracellular space] <=> Glycine betaine [periplasm]

35. Glycerol-2-phosphate transport via diffusion (extracellular to periplasm) (GLYC2Ptex)
   Glycerol 2-phosphate [extracellular space] <=> Glycerol 2-phosphate [periplasm]

36. Glycerol transport via diffusion (extracellular to periplasm) (GLYCtex)
   Glycerol [extracellular space] <=> Glycerol [periplasm]
   Genes: WP_072707964.1 or WP_083595614.1

37. Glycine transport via diffusion (extracellular to periplasm) (GLYtex)
   Glycine [extracellular space] <=> Glycine [periplasm]

38. H2O transport via diffusion (extracellular to periplasm) (H2Otex)
   H2O [extracellular space] <=> H2O [periplasm]
   Genes: WP_072705558.1 or WP_072707964.1 or WP_083595614.1 or WP_092464846.1 (can also be spontaneous)

39. Hydrogen transport via diffusion (extracellular to periplasm) (H2tex)
   H2 [extracellular space] <=> H2 [periplasm]
   Genes: WP_072707964.1 or WP_083595614.1

40. L-histidine transport via diffusion (extracellular to periplasm) (HIStex)
   L-Histidine [extracellular space] <=> L-Histidine [periplasm]

41. Proton transport via diffusion (extracellular to periplasm) (Htex)
   H+ [extracellular space] <=> H+ [periplasm]
   Genes: WP_072707964.1 or WP_083595614.1

42. Hypoxanthine transport via diffusion (extracellular to periplasm) (HYXNtex)
   Hypoxanthine [extracellular space] <=> Hypoxanthine [periplasm]
   Genes: WP_072707964.1 or WP_083595614.1

43. L-isoleucine transport via diffusion (extracellular to periplasm) (ILEtex)
   L-Isoleucine [extracellular space] <=> L-Isoleucine [periplasm]
   Genes: WP_072707964.1 or WP_083595614.1

44. Isethionate transport via diffusion (extracellular to periplasm) (ISETACtex)
   Isethionic acid [extracellular space] <=> Isethionic acid [periplasm]
   Genes: WP_072707964.1 or WP_083595614.1

45. Potassium transport via diffusion (extracellular to periplasm) (Ktex)
   Potassium [extracellular space] <=> Potassium [periplasm]
   Genes: WP_072707964.1 or WP_083595614.1

46. L-leucine transport via diffusion (extracellular to periplasm) (LEUtex)
   L-Leucine [extracellular space] <=> L-Leucine [periplasm]
   Genes: WP_072707964.1 or WP_083595614.1

47. L-lysine transport via diffusion (extracellular to periplasm) (LYStex)
   L-Lysine [extracellular space] <=> L-Lysine [periplasm]
   Genes: WP_072707964.1 or WP_083595614.1

48. Melibiose transport via diffusion (extracellular to periplasm) (MELIBtex)
   Melibiose [extracellular space] <=> Melibiose [periplasm]

49. Methanol transport via diffusion (extracellular to periplasm) (MEOHtex)
   Methanol [extracellular space] <=> Methanol [periplasm]
   Genes: WP_072707964.1 or WP_083595614.1

50. L-methionine transport via diffusion (extracellular to periplasm) (METtex)
   L-Methionine [extracellular space] <=> L-Methionine [periplasm]

51. Magnesium (Mg+2) transport via diffusion (extracellular to periplasm) (MG2tex)
   Magnesium [extracellular space] <=> Magnesium [periplasm]
   Genes: WP_072707964.1 or WP_083595614.1

52. Manganese (Mn+2) transport via diffusion (extracellular to periplasm) (MNtex)
   Mn2+ [extracellular space] <=> Mn2+ [periplasm]
   Genes: WP_072707964.1 or WP_083595614.1

53. Molybdate transport via diffusion (extracellular to periplasm) (MOBDtex)
   Molybdate [extracellular space] <=> Molybdate [periplasm]
   Genes: WP_072707964.1 or WP_083595614.1

54. Methanesulfonate transport via diffusion (extracellular to periplasm) (MSO3tex)
   Methanesulfonate [extracellular space] <=> Methanesulfonate [periplasm]
   Genes: WP_072707964.1 or WP_083595614.1

55. Sodium transport via diffusion (extracellular to periplasm) (NAtex)
   Sodium [extracellular space] <=> Sodium [periplasm]
   Genes: WP_072707964.1 or WP_083595614.1

56. Ammonia transport via diffusion (extracellular to periplasm) (NH4tex)
   Ammonium [extracellular space] <=> Ammonium [periplasm]
   Genes: WP_072707964.1 or WP_083595614.1 (can also be spontaneous)

57. Nickel transport via diffusion (extracellular to periplasm) (NI2tex)
   Nickel [extracellular space] <=> Nickel [periplasm]
   Genes: WP_072707964.1 or WP_083595614.1

58. Nitrite transport via diffusion (extracellular to periplasm) (NO2tex)
   Nitrite [extracellular space] <=> Nitrite [periplasm]
   Genes: WP_072707964.1 or WP_083595614.1

59. Nitrate transport via diffusion (extracellular to periplasm) (NO3tex)
   Nitrate [extracellular space] <=> Nitrate [periplasm]
   Genes: WP_072707964.1 or WP_083595614.1

60. Octanoate transport via diffusion (extracellular to periplasm) (OCTAtex)
   Octanoate (n-C8:0) [extracellular space] <=> Octanoate (n-C8:0) [periplasm]

61. Ornithine transport via diffusion (extracellular to periplasm) (ORNtex)
   Ornithine [extracellular space] <=> Ornithine [periplasm]

62. Phenethylacetaldehyde transport via diffusion (extracellular to periplasm) (PACALDtex)
   Phenylacetaldehyde [extracellular space] <=> Phenylacetaldehyde [periplasm]

63. Phosphate transport via diffusion (extracellular to periplasm) (PItex)
   Phosphate [extracellular space] <=> Phosphate [periplasm]
   Genes: WP_072707964.1 or WP_083595614.1

64. Propionate transport via diffusion (PPAtex)
   Propionate (n-C3:0) [extracellular space] <=> Propionate (n-C3:0) [periplasm]
   Genes: WP_072707964.1 or WP_083595614.1

65. L-Prolinylglycine transport via diffusion (extracellular to periplasm) (PROGLYtex)
   L-Prolinylglycine [extracellular space] <=> L-Prolinylglycine [periplasm]

66. L-proline transport via diffusion (extracellular to periplasm) (PROtex)
   L-Proline [extracellular space] <=> L-Proline [periplasm]

67. Putrescine transport via diffusion (extracellular to periplasm) (PTRCtex)
   Putrescine [extracellular space] <=> Putrescine [periplasm]

68. Pyruvate transport via diffusion (extracellular to periplasm) (PYRtex)
   Pyruvate [extracellular space] <=> Pyruvate [periplasm]
   Genes: WP_072707964.1 or WP_083595614.1

69. Ribose transport via diffusion (extracellular to periplasm) (RIBtex)
   D-Ribose [extracellular space] <=> D-Ribose [periplasm]

70. Sulfate transport via diffusion (extracellular to periplasm) (SO4tex)
   Sulfate [extracellular space] <=> Sulfate [periplasm]
   Genes: WP_072707964.1 or WP_083595614.1

71. Sucrose transport transport via diffusion (extracellular to periplasm) (SUCRtex)
   Sucrose [extracellular space] <=> Sucrose [periplasm]

72. Sulfoaceate transport via diffusion (extracellular to periplasm) (SULFACtex)
   Sulfoacetate [extracellular space] <=> Sulfoacetate [periplasm]
   Genes: WP_072707964.1 or WP_083595614.1

73. D-tartrate transport via diffusion (extracellular to periplasm) (TARTRDtex)
   D-tartrate [extracellular space] <=> D-tartrate [periplasm]

74. Taurine transport via diffusion (extracellular to periplasm) (TAURtex)
   Taurine [extracellular space] <=> Taurine [periplasm]
   Genes: WP_072707964.1 or WP_083595614.1

75. Thiosulfate transport via diffusion (extracellular to periplasm) (TSULtex)
   Thiosulfate [extracellular space] <=> Thiosulfate [periplasm]
   Genes: WP_072707964.1 or WP_083595614.1

76. Urea transport via diffusion (extracellular to periplasm) (UREAtex)
   Urea [extracellular space] <=> Urea [periplasm]

77. L-valine transport via diffusion (extracellular to periplasm) (VALtex)
   L-Valine [extracellular space] <=> L-Valine [periplasm]
   Genes: WP_072707964.1 or WP_083595614.1

78. L-xylulose transport via diffusion (extracellular to periplasm) (XYLUtex)
   L-Xylulose [extracellular space] <=> L-Xylulose [periplasm]

79. Zinc (Zn+2) transport via diffusion (extracellular to periplasm) (Zn2tex)
   Zinc [extracellular space] <=> Zinc [periplasm]
   Genes: WP_072707964.1 or WP_083595614.1

Genes: WP_072707964.1, WP_083595614.1, WP_092465065.1, WP_072705558.1, WP_092464846.1